One subsystem of AGORA2 Vibrio furnissii CIP 102972, a genome-scale metabolic model of Vibrio furnissii CIP 102972, version 2.01: 164 reactions and 105 genes.

1. Demand for ATP, Cytosolic
   ATP + H2O -> ADP + H+ + phosphate  (cytosol)

2. DNA replication
   -> DNA replication  (cytosol)
   Genes: VFA_RS19230 and VFA_RS21255 and VFA_RS04090 and unknown genes and VFA_RS20285 and unknown gene and VFA_RS01040 and VFA_RS20280 and (gyrB or FIU11_RS12170 or VFA_RS20295) and unknown gene and (VFA_RS01545 or dnaG) and VFA_RS03725 and unknown gene and VFA_RS18530 and VFA_RS09825 and FIU11_RS10650 and (WP_049781833.1 or VFA_RS10245) and (VFA_RS05475 or topA) and (VFA_RS06050 or gyrA) and VFA_RS21260 and unknown gene and VFA_RS00610

3. Protein biosynthesis
   -> Protein biosynthesis  (cytosol)
   Genes: (VFA_RS20965 or VFA_RS12680) and VFA_RS00395 and VFA_RS19600 and unknown genes and VFA_RS07990 and VFA_RS19680 and unknown gene and VFA_RS19720 and VFA_RS00155 and VFA_RS19670 and VFA_RS22075 and unknown gene and VFA_RS19620 and VFA_RS20705 and (VFA_RS19710 or VFA_RS21590) and VFA_RS19640 and VFA_RS17805 and VFA_RS17815 and VFA_RS03800 and unknown genes and VFA_RS19605 and VFA_RS19485 and VFA_RS19655 and VFA_RS19715 and VFA_RS03715 and VFA_RS05590 and unknown genes and (fmt or VFA_RS20450) and VFA_RS19645 and VFA_RS20775 and VFA_RS00295 and VFA_RS19725 and unknown genes and VFA_RS19660 and VFA_RS03580 and VFA_RS19610 and VFA_RS19700 and (VFA_RS06180 or FIU11_RS11060) and VFA_RS00525 and VFA_RS00510 and VFA_RS07985 and VFA_RS19625 and VFA_RS20690 and VFA_RS19665 and VFA_RS05205 and VFA_RS19735 and VFA_RS20865 and VFA_RS16445 and VFA_RS00145 and unknown gene and VFA_RS19685 and unknown gene and VFA_RS20320 and VFA_RS20060 and VFA_RS17810 and VFA_RS19630 and VFA_RS00600 and VFA_RS00150 and VFA_RS20315 and VFA_RS09160 and VFA_RS19635 and VFA_RS19615 and VFA_RS19695 and VFA_RS19690 and VFA_RS19650 and VFA_RS09925 and VFA_RS18665 and VFA_RS16455 and VFA_RS19675 and VFA_RS02840 and unknown genes and (VFA_RS21595 or VFA_RS19225)

4. RNA transcription
   -> RNA transcription  (cytosol)
   Genes: unknown genes and (VFA_RS21395 or rnc) and VFA_RS00520 and VFA_RS19730 and VFA_RS03005 and VFA_RS17825 and unknown gene and (VFA_RS01550 or rpoD) and VFA_RS21340 and (VFA_RS20885 or nusA) and (VFA_RS20260 or WP_038152651.1) and VFA_RS17820

Boundary reactions, cytosol, leaves the system: 4-Hydroxy-benzyl alcohol; 5-deoxyribose; Hydroquinone; teichuronic acid (GlcA + GalNac, 45 repeating unit).

Boundary reactions, cytosol, both ways: 4,5-dihydroxy-2,3-pentanedione; Produced biomass.

Boundary reactions, extracellular space, both ways: meso-2,6-Diaminoheptanedioate; 2-Hydroxyphenylacetate; 4-hydroxyphenylacetate; 5-Fluorouracil; 7-Aminoclonazepam; chenodeoxycholate; Acetate; Acetaldehyde; N-acetyl-D-glucosamine; Adenosine; Adenosylcobalamin; 2-Oxoglutarate; L-alanine; L-alanyl-L-aspartate; L-alanyl-L-glutamine; L-alanyl-L-glutamate; L-alanylglycine; L-alanyl-L-histidine; L-alanyl-L-leucine; L-alanyl-L-threonine; 7-Amino Nitrozepam; L-arabinose; Arabinotriose; Arbutin; L-arginine; L-aspartate; calcium(2+); Cob(I)alamin; Cob(II)alamin; Cadmium; L-cysteinylglycine; Chloramphenicol; Choline; Cholate; Citrate; Chloride; Carbon dioxide; Co2+; cytosine; Cu2+; Cytidine; Clonazepam; 2-deoxyadenosine; deoxycholic acid; Deoxycytidine; Gemcitabine; 2,2-Difluorodeoxyuridine; glycochenodeoxycholate; Deoxyguanosine; 2,3-dihydroxicinnamic acid; 3-(2,3-Dihydroxyphenyl)propanoate; Deoxyinosine; 2-deoxy-D-ribose; Deoxyuridine; Ethanolamine; Ethanol; 5-Fluorocytosine; Fe2+; Fe3+; Ferrichrome; Formate; D-Fructose; Fumarate; D-Galactose; D-Galacturonate; glycocholate; D-glucose; D-gluconate; L-glutamate; Glycine; Glycyl-L-asparagine; Glycyl-L-aspartate; glycine betaine; Glycerol; Glycerol 3-phosphate; Gly-Cys; Glycyl-L-glutamine; Glycyl-L-glutamate; Glycylleucine; Glycyl-L-methionine; Glycylphenylalanine; Glycylproline; Glycyl-L-tyrosine; proton; Hydrogen; Water; Hexadecanoate (n-C16:0); Hg2+; L-histidine; Hypoxanthine; L-isoleucine; Indole; Inosine; potassium; D-lactate; L-lactate; Lactulose; L-leucine; L-lysine; L-malate; Maltose; Maltohexaose; maltotriose; mannotriose (beta-1,4); D-Methionine; L-methionine; L-methionyl-L-alanine; L-methionine-R-sulfoxide; L-Methionine Sulfoxide; magnesium; Mn2+; D-Mannitol; Sodium; Nitrosochloramphenicol; Ammonium; Nitrate; Nitrazepam, Benzalin, Neozepam; O2; octadecanoate (n-C18:0); Ornithine; Lead; L-phenylalanine; Protoheme; hydrogenphosphate; (R)-Pantothenate; Propionate; Diphosphate; Phenylpropanoate; L-proline; Putrescine; Pyruvate; D-ribose; Salicin; L-serine; Siroheme; sulfate; Spermidine; Succinate; Sucrose; Taurine; taurocholate; taurochenodeoxycholate; Taurodeoxycholic acid; Thiamin; Thymidine; trimethylamine; Trehalose; tetradecanoate (n-C14:0); L-tyrosine; uracil.

Boundary reactions, extracellular space, both ways: Uridine; L-valine; Xanthine; Zinc.

Genes: VFA_RS19230, VFA_RS21255, VFA_RS04090, VFA_RS20285, VFA_RS01040, VFA_RS20280, gyrB, FIU11_RS12170, VFA_RS20295, VFA_RS01545, dnaG, VFA_RS03725, VFA_RS18530, VFA_RS09825, FIU11_RS10650, WP_049781833.1, VFA_RS10245, VFA_RS05475, topA, VFA_RS06050, gyrA, VFA_RS21260, VFA_RS00610, VFA_RS20965, VFA_RS12680, VFA_RS00395, VFA_RS19600, VFA_RS07990, VFA_RS19680, VFA_RS19720, VFA_RS00155, VFA_RS19670, VFA_RS22075, VFA_RS19620, VFA_RS20705, VFA_RS19710, VFA_RS21590, VFA_RS19640, VFA_RS17805, VFA_RS17815, VFA_RS03800, VFA_RS19605, VFA_RS19485, VFA_RS19655, VFA_RS19715, VFA_RS03715, VFA_RS05590, fmt, VFA_RS20450, VFA_RS19645, VFA_RS20775, VFA_RS00295, VFA_RS19725, VFA_RS19660, VFA_RS03580, VFA_RS19610, VFA_RS19700, VFA_RS06180, FIU11_RS11060, VFA_RS00525, VFA_RS00510, VFA_RS07985, VFA_RS19625, VFA_RS20690, VFA_RS19665, VFA_RS05205, VFA_RS19735, VFA_RS20865, VFA_RS16445, VFA_RS00145, VFA_RS19685, VFA_RS20320, VFA_RS20060, VFA_RS17810, VFA_RS19630, VFA_RS00600, VFA_RS00150, VFA_RS20315, VFA_RS09160, VFA_RS19635, VFA_RS19615, VFA_RS19695, VFA_RS19690, VFA_RS19650, VFA_RS09925, VFA_RS18665, VFA_RS16455, VFA_RS19675, VFA_RS02840, VFA_RS21595, VFA_RS19225, VFA_RS21395, rnc, VFA_RS00520, VFA_RS19730, VFA_RS03005, VFA_RS17825, VFA_RS01550, rpoD, VFA_RS21340, VFA_RS20885, nusA, VFA_RS20260, WP_038152651.1, VFA_RS17820

Subsystem: Exchange/demand reaction